Organism: Rothia terrae. Proteins placed by automatic annotation (unreviewed entries).

Sub-pathway: IMP from hypoxanthine
Step 1 of 1: hypoxanthine phosphoribosyltransferase (EC 2.4.2.8). Genes: hpt (IDM49_01495, A0A7H2BEA5)
  GMP + diphosphate = guanine + 5-phospho-alpha-D-ribose 1-diphosphate [RHEA:25424]
  IMP + diphosphate = hypoxanthine + 5-phospho-alpha-D-ribose 1-diphosphate [RHEA:17973]

Pathway: IMP biosynthesis via salvage pathway (purine metabolism) in Rothia terrae.
